Organism: Sulfodiicoccus acidiphilus. Proteins placed by automatic annotation (unreviewed entries).

Sub-pathway: chorismate from D-erythrose 4-phosphate and phosphoenolpyruvate
Step 2 of 7: 3-dehydroquinate synthase (EC 4.2.3.4). Genes: aroB (HS1genome_0248, A0A348B107)
  7-phospho-2-dehydro-3-deoxy-D-arabino-heptonate = 3-dehydroquinate + phosphate [RHEA:21968]
Step 5 of 7: shikimate kinase (EC 2.7.1.71). Genes: aroK (HS1genome_0251, A0A348B110)
  shikimate + ATP = 3-phosphoshikimate + ADP + H(+) [RHEA:13121]
Step 6 of 7: 3-phosphoshikimate 1-carboxyvinyltransferase (EC 2.5.1.19). Genes: aroA (HS1genome_0252, A0A348B111)
  3-phosphoshikimate + phosphoenolpyruvate = 5-O-(1-carboxyvinyl)-3-phosphoshikimate + phosphate [RHEA:21256]
Step 7 of 7: chorismate synthase (EC 4.2.3.5). Genes: aroC (HS1genome_0250, A0A348B109)
  5-O-(1-carboxyvinyl)-3-phosphoshikimate = chorismate + phosphate [RHEA:21020]

Pathway: chorismate biosynthesis (metabolic intermediate biosynthesis) in Sulfodiicoccus acidiphilus.
